MapMan bin: Amino acid metabolism > biosynthesis > glutamate family > histidine > histidinol-phosphate aminotransferase
Species: Lotus japonicus
Database: MapMan bin assignment (PLAZA 5.0)
Identifier: 4.1.1.2.7
Parent bin: Amino acid metabolism > biosynthesis > glutamate family > histidine

Genes assigned to this bin (1):
- LjContig00222g0007085
